(R)-mevalonate biosynthesis in Natronoarchaeum philippinense

Class: Metabolic intermediate biosynthesis. Proteins placed by automatic annotation (unreviewed entries).

Sub-pathway: (R)-mevalonate from acetyl-CoA
Step 3 of 3: hydroxymethylglutaryl-CoA reductase (NADPH) (EC 1.1.1.34). Genes: SAMN06269185_1230 (A0A285NAX1)
  (R)-mevalonate + 2 NADP(+) + CoA = (3S)-3-hydroxy-3-methylglutaryl-CoA + 2 NADPH + 2 H(+) [RHEA:15989]
